UDP-alpha-D-glucuronate biosynthesis in Sphingobacterium paludis

Class: Nucleotide-sugar biosynthesis. Proteins placed by automatic annotation (unreviewed entries).

Sub-pathway: UDP-alpha-D-glucuronate from UDP-alpha-D-glucose
Step 1 of 1: UDP-glucose 6-dehydrogenase (EC 1.1.1.22). Genes: B0I21_10465 (A0A4R7CYR7)
  UDP-alpha-D-glucose + 2 NAD(+) + H2O = UDP-alpha-D-glucuronate + 2 NADH + 3 H(+) [RHEA:23596]
